EMBL GEMs Jannaschia pohangensis DSM 19073: Alternate Carbon Metabolism
Organism: Jannaschia pohangensis DSM 19073
97 reactions and 79 genes.
The model file names no subsystems; reactions are grouped by the subsystem or pathway that their identifiers have in BiGG, VMH, KEGG or MetaCyc, so a group may be only a fragment of its pathway.

reaction | equation | compartment | EC | gene rule | PMID
2-dehydro-D-gluconate reductase (NADH) | H+ + NADH + 2-Dehydro-D-gluconate => D-Gluconate + NAD+ | cytosol | - | WP_092782989.1 | -
5-dehydro-D-gluconate reductase | 5-Dehydro-D-gluconate + H+ + NADPH <=> D-Gluconate + NADP+ | cytosol | 1.1.1.69 | WP_092780349.1 | -
Gluconokinase | ATP + D-Gluconate => 6-Phospho-D-gluconate + ADP + H+ | cytosol | 2.7.1.12 | WP_092780636.1 | -
2-dehydro-D-gluconate reductase (NADPH) | H+ + NADPH + 2-Dehydro-D-gluconate => D-Gluconate + NADP+ | cytosol | 1.1.1.215 | WP_092782989.1 | -
2hh24dd hydratase | H2O + 2-Hydroxyhepta-2-4-dienedioate => 2,4-Dihydroxyhept-2-enedioate | cytosol | - | - | -
2,4-dihydroxyhept-2-ene-1,7-dioic acid aldolase | 2,4-Dihydroxyhept-2-enedioate => Pyruvate + Succinic semialdehyde | cytosol | 4.1.2.52 | WP_092777247.1 | -
2-dehydro-3-deoxy-6-phosphogalactonate aldolase | 2-Dehydro-3-deoxy-D-galactonate 6-phosphate <=> Glyceraldehyde 3-phosphate + Pyruvate | cytosol | 4.1.2.55 | WP_092781261.1 | -
Tagatose-bisphosphate aldolase | D-Tagatose 1,6-biphosphate <=> Dihydroxyacetone phosphate + Glyceraldehyde 3-phosphate | cytosol | 4.1.2.40 | WP_092781213.1 | -
L-fuculose 1-phosphate aldolase | L-Fuculose 1-phosphate <=> Dihydroxyacetone phosphate + L-Lactaldehyde | cytosol | 4.1.2.17 | WP_092779801.1 | -
Glycerol-3-phosphate dehydrogenase (NADP) | Glycerol 3-phosphate + NADP+ <=> Dihydroxyacetone phosphate + H+ + NADPH | cytosol | 1.1.1.94 | WP_092780699.1 | -
Lactaldehyde dehydrogenase | H2O + L-Lactaldehyde + NAD+ => 2 H+ + L-Lactate + NADH | cytosol | 1.2.1.22 | WP_092779553.1 or WP_092779789.1 or WP_092784612.1 | -
Lacaldehyde reductase (S-propane-1,2-diol forming) | H+ + L-Lactaldehyde + NADH <=> (S)-Propane-1,2-diol + NAD+ | cytosol | 1.1.1.77 | WP_092776772.1 | -
Methylisocitrate lyase | Methylisocitrate <=> Pyruvate + Succinate | cytosol | 4.1.3.30 | WP_092780540.1 | -
Arabinose-5-phosphate isomerase | D-Ribulose 5-phosphate <=> D-Arabinose 5-phosphate | cytosol | 5.3.1.13 | WP_092784037.1 | -
Alcohol dehydrogenase (methanol) | Methanol + NAD+ <=> Formaldehyde + H+ + NADH | cytosol | 1.1.1.244 | WP_092776772.1 | -
Alcohol dehydrogenase (glycerol) | D-Glyceraldehyde + H+ + NADH <=> Glycerol + NAD+ | cytosol | 1.1.1.72 | WP_092779789.1 or WP_092784738.1 | -
Glycerol kinase | ATP + Glycerol => ADP + Glycerol 3-phosphate + H+ | cytosol | 2.7.1.30 | WP_092779864.1 | -
Alcohol dehydrogenase (butanol) | NAD+ + Butanol <=> Butanal + H+ + NADH | cytosol | 1.1.1, 1.1.1.- | WP_092776772.1 or WP_092784738.1 | -
Aldehyde dehydrogenase (butanal, NAD) | Butanal + H2O + NAD+ => Butyrate (n-C4:0) + 2 H+ + NADH | cytosol | - | WP_092779553.1 | -
Aldehyde dehydrogenase (propanal, NADP) | H2O + NADP+ + Propanal => 2 H+ + NADPH + Propionate (n-C3:0) | cytosol | - | WP_092779553.1 | -
Acetate-CoA ligase (ADP-forming) | ATP + CoA + Propionate (n-C3:0) => ADP + Phosphate + Propanoyl-CoA | cytosol | 6.2.1.13 | WP_092778832.1 | -
2-methylcitrate synthase | H2O + Oxaloacetate + Propanoyl-CoA => 2-Methylcitrate + CoA + H+ | cytosol | 2.3.3.5 | - | -
2-methylcitrate dehydratase | 2-Methylcitrate => Cis-2-Methylaconitate + H2O | cytosol | 4.2.1.79 | - | -
2-methylisocitrate dehydratase | Cis-2-Methylaconitate + H2O <=> Methylisocitrate | cytosol | 4.2.1.99 | WP_092782865.1 | -
Pyruvate synthase | 2-Oxobutanoate + CoA + Ferredoxin (oxidized form 4:2) <=> CO2 + H+ + Propanoyl-CoA + Ferredoxin (reduced form 4:2) | cytosol | - | - | -
3-methyl-2-oxopentanoate dehydrogenase (ferredoxin) | (S)-3-Methyl-2-oxopentanoate + CoA + Ferredoxin (oxidized form 4:2) <=> CO2 + H+ + 2-Methylbutanoyl-CoA + Ferredoxin (reduced form 4:2) | cytosol | - | - | -
Phosphate acetyltransferase | Phosphate + Propanoyl-CoA => CoA + Propanoyl phosphate | cytosol | 2.3.1.8 | WP_092776052.1 | -
Propionate kinase | ADP + Propanoyl phosphate <=> ATP + Propionate (n-C3:0) | cytosol | 2.7.2.15 | WP_092778441.1 | -
Allantoate amidohydrolase | Allantoate + 2 H+ + 2 H2O => CO2 + 2 Ammonium + (-)-Ureidoglycolate | cytosol | 3.5.3.9 | - | -
Altronate hydrolase | D-Altronate => 2-Dehydro-3-deoxy-D-gluconate + H2O | cytosol | 4.2.1.7 | WP_092782961.1 | -
2-dehydro-3-deoxygluconokinase | 2-Dehydro-3-deoxy-D-gluconate + ATP => 2-Dehydro-3-deoxy-D-gluconate 6-phosphate + ADP + H+ | cytosol | 2.7.1.45 | WP_092780346.1 | -
L-fucose isomerase | D Arabinose <=> D-Ribulose | cytosol | 5.3.1.3 | WP_092783674.1 | -
Arginine deiminase | L-Arginine + H2O => L-Citrulline + Ammonium | cytosol | 3.5.3.6 | WP_092776609.1 | -
3,5-cyclic-nucleotide phosphodiesterase | H2O + Cyclic diguanosine monophosphate => H+ + 5-Phosphoguanylyl(3->5)guanosine | cytosol | - | WP_092776251.1 or WP_092776640.1 or WP_092777370.1 or WP_092779045.1 | -
Deoxyribokinase | ATP + Deoxyribose => 2-Deoxy-D-ribose 5-phosphate + ADP + H+ | cytosol | 2.7.1.15 | WP_092781217.1 | -
Deoxyribose-phosphate aldolase | 2-Deoxy-D-ribose 5-phosphate => Acetaldehyde + Glyceraldehyde 3-phosphate | cytosol | 4.1.2.4 | WP_092779550.1 | -
Aldehyde dehydrogenase (acetaldehyde, NAD) | Acetaldehyde + H2O + NAD+ => Acetate + 2 H+ + NADH | cytosol | 1.2.1.5 | WP_092776768.1 or WP_092779553.1 or WP_092784612.1 | -
Aldehyde dehydrogenase (acetaldehyde, NADP) | Acetaldehyde + H2O + NADP+ => Acetate + 2 H+ + NADPH | cytosol | 1.2.1.5 | WP_092779553.1 | -
Phosphopentomutase 2 (deoxyribose) | 2-Deoxy-D-ribose 1-phosphate <=> 2-Deoxy-D-ribose 5-phosphate | cytosol | 5.4.2.7 | WP_092777461.1 | -
L-fucose isomerase | L-Fucose <=> L-fuculose | cytosol | 5.3.1.3 | - | -
L-fuculokinase | ATP + L-fuculose => ADP + L-Fuculose 1-phosphate + H+ | cytosol | 2.7.1.51 | WP_092778054.1 | -
Formyl-CoA Transferase | Formyl-CoA + Oxalate <=> Formate + Oxalyl-CoA | cytosol | 2.8.3.16 | WP_092776928.1 | -
Glycerol-2-phosphate phosphatase | Glycerol 2-phosphate + H2O => Glycerol + Phosphate | cytosol | 3.1.3.19 | WP_092779546.1 | -
Galactarate dehydratase | D-Galactarate => 5-Dehydro-4-deoxy-D-glucarate + H2O | cytosol | 4.2.1.42 | WP_092782961.1 | -
5-dehydro-4-deoxyglucarate aldolase | 5-Dehydro-4-deoxy-D-glucarate => 2-Hydroxy-3-oxopropanoate + Pyruvate | cytosol | 4.1.2.20 | WP_092784774.1 | -
Hydroxypyruvate isomerase | Hydroxypyruvate <=> 2-Hydroxy-3-oxopropanoate | cytosol | 5.3.1.22 | WP_092784868.1 | -
Tartronate semialdehyde reductase | 2-Hydroxy-3-oxopropanoate + H+ + NADH <=> (R)-Glycerate + NAD+ | cytosol | 1.1.1.60 | WP_092779985.1 or WP_092782976.1 | -
Galactonate dehydratase | D-Galactonate => 2-Dehydro-3-deoxy-D-galactonate + H2O | cytosol | 4.2.1.6 | WP_092779787.1 or WP_092781261.1 | -
2-dehydro-3-deoxygalactonokinase | 2-Dehydro-3-deoxy-D-galactonate + ATP => 2-Dehydro-3-deoxy-D-galactonate 6-phosphate + ADP + H+ | cytosol | 2.7.1.58 | WP_092781258.1 | -
A-galactosidase (melibiose) | H2O + Melibiose => D-Galactose + D-Glucose | cytosol | 3.2.1.22 | WP_092781252.1 | -
Galactokinase | ATP + D-Galactose <=> ADP + Alpha-D-Galactose 1-phosphate + H+ | cytosol | 2.7.1.6 | - | -
Xylose isomerase | D-Glucose <=> D-Fructose | cytosol | 5.3.1.5 | WP_092781836.1 | -
Hexokinase (D-fructose:ATP) | ATP + D-Fructose => ADP + D-Fructose 6-phosphate + H+ | cytosol | 2.7.1.4 | WP_092782423.1 | -
Sorbitol-6-phosphate dehydrogenase | NAD+ + D-Sorbitol 6-phosphate <=> D-Fructose 6-phosphate + H+ + NADH | cytosol | 1.1.1.140 | WP_092778042.1 | -
Glucuronate isomerase (D-glucuronate) | D-Glucuronate <=> D-Fructuronate | cytosol | 5.3.1.12 | WP_092782007.1 | -
Mannonate oxidoreductase | D-Mannonate + NAD+ <=> D-Fructuronate + H+ + NADH | cytosol | 1.1.1.57 | WP_092778457.1 | -
Glucuronate isomerase (D-galacturonate) | D-Galacturonate <=> D-Tagaturonate | cytosol | 5.3.1.12 | WP_092782007.1 | -
Tagaturonate reductase | D-Altronate + NAD+ <=> H+ + NADH + D-Tagaturonate | cytosol | 1.1.1.58 | - | -
Hydroxypyruvate reductase (NADH) | H+ + Hydroxypyruvate + NADH => (R)-Glycerate + NAD+ | cytosol | 1.1.1.81 | WP_092778282.1 or WP_092780198.1 or WP_092780995.1 or WP_092781204.1 or WP_092782989.1 | -
Hydroxypyruvate reductase (NADPH) | H+ + Hydroxypyruvate + NADPH => (R)-Glycerate + NADP+ | cytosol | 1.1.1.81 | WP_092778282.1 or WP_092782989.1 | -
L-idonate 5-dehydrogenase | 5-Dehydro-D-gluconate + H+ + NADH <=> L-Idonate + NAD+ | cytosol | 1.1.1.366 | WP_092780351.1 | -
L-indonate 5-dehydrogenase (NADP) | 5-Dehydro-D-gluconate + H+ + NADPH => L-Idonate + NADP+ | cytosol | 1.1.1.264 | WP_092780351.1 | -
Ketoinositol reductase | Myo-Inositol + NADP+ <=> H+ + NADPH + 2-Inosose | cytosol | - | WP_092783833.1 | -
B-galactosidase | H2O + Lactose => D-Galactose + D-Glucose | cytosol | 3.2.1.23 | WP_092781267.1 | -
Malate decarboxylating oxidoreductase (decarboxylating) | D-Malate + NAD+ => CO2 + NADH + Pyruvate | cytosol | 1.1.1.83 | WP_092782578.1 | -
Maltodextrin glucosidase (maltoheptaose) | H2O + Maltoheptaose => D-Glucose + Maltohexaose | cytosol | 3.2.1.20 | WP_092776658.1 | -
Maltodextrin glucosidase (maltohexaose) | H2O + Maltohexaose => D-Glucose + Maltopentaose | cytosol | 3.2.1.20 | WP_092776658.1 | -
Maltodextrin glucosidase (maltopentaose) | H2O + Maltopentaose => D-Glucose + Maltotetraose | cytosol | 3.2.1.74 | WP_092776658.1 | -
Maltodextrin glucosidase (maltotetraose) | H2O + Maltotetraose => D-Glucose + Maltotriose | cytosol | - | WP_092776658.1 | -
Maltodextrin glucosidase (maltotriose) | H2O + Maltotriose => D-Glucose + Maltose | cytosol | 3.2.1.20 | WP_092776658.1 | -
Maltose trehalose isomerase | Trehalose <=> Maltose | cytosol | 5.4.99.16 | - | -
Methylmalonyl-CoA mutase | Succinyl-CoA => (S)-Methylmalonyl-CoA | cytosol | - | WP_092777704.1 | -
Methylmalonyl-CoA decarboxylase | H+ + (S)-Methylmalonyl-CoA => CO2 + Propanoyl-CoA | cytosol | 4.1.1.9 | - | -
Methylmalonyl-CoA epimerase | (R)-Methylmalonyl-CoA <=> (S)-Methylmalonyl-CoA | cytosol | 5.1.99.1 | WP_092782159.1 | -
Methylmalonyl-CoA mutase | Succinyl-CoA => (R)-Methylmalonyl-CoA | cytosol | 5.4.99.2 | WP_092777704.1 | -
D-mannonate hydrolyase | D-Mannonate => 2-Dehydro-3-deoxy-D-gluconate + H2O | cytosol | 4.2.1.8 | WP_092782238.1 | -
Phenylacetate-CoA ligase | ATP + CoA + Phenylacetic acid => AMP + Phenylacetyl-CoA + Diphosphate | cytosol | 6.2.1.30 | WP_092780164.1 | -
Phosphofructokinase | ATP + D-Tagatose 6-phosphate => ADP + H+ + D-Tagatose 1,6-biphosphate | cytosol | 2.7.1.56 | - | -
Phosphoglycolate phosphatase | 2-Phosphoglycolate + H2O => Glycolate + Phosphate | cytosol | 3.1.3.18 | WP_092779829.1 | -
Glycolate oxidase | Glycolate + Ubiquinone-8 => Glyoxylate + Ubiquinol-8 | cytosol | - | WP_092779704.1 and WP_092779706.1 and WP_092779710.1 | -
Glycolate oxidase | Glycolate + Menaquinone 8 => Glyoxylate + Menaquinol 8 | cytosol | - | WP_092779704.1 and WP_092779706.1 and WP_092779710.1 | -
Glycolate oxidase | 2-Demethylmenaquinone 8 + Glycolate => 2-Demethylmenaquinol 8 + Glyoxylate | cytosol | - | WP_092779704.1 and WP_092779706.1 and WP_092779710.1 | -
Phosphoglucomutase | D-Glucose 1-phosphate <=> D-Glucose 6-phosphate | cytosol | 5.4.2.5 | WP_092783409.1 | -
Alpha,alpha-trehalose-phosphate synthase (UDP-forming) | D-Glucose 6-phosphate + UDPglucose => H+ + Alpha,alpha'-Trehalose 6-phosphate + UDP | cytosol | 2.4.1.15 | WP_092778443.1 | -
Trehalose-6-phosphate hydrolase | H2O + Alpha,alpha'-Trehalose 6-phosphate => D-Glucose 6-phosphate + D-Glucose | cytosol | 3.2.1.93 | WP_092776658.1 or WP_092783908.1 | -
Trehalose-phosphatase | H2O + Alpha,alpha'-Trehalose 6-phosphate => Phosphate + Trehalose | cytosol | 3.1.3.12 | WP_092778441.1 or WP_092778443.1 | -
Phosphomannomutase | D-Mannose 1-phosphate <=> D-Mannose 6-phosphate | cytosol | 5.4.2.8 | WP_092782769.1 | -
Phosphopentomutase | Alpha-D-Ribose 1-phosphate <=> Alpha-D-Ribose 5-phosphate | cytosol | 5.4.2, 5.4.2.2, 5.4.2.7 | WP_092777461.1 | -
Ribokinase | ATP + D-Ribose => ADP + H+ + Alpha-D-Ribose 5-phosphate | cytosol | 2.7.1.15 | WP_092780562.1 or WP_092780983.1 or WP_092781217.1 | -
Sucrose hydrolyzing enzyme | H2O + Sucrose => D-Fructose + D-Glucose | cytosol | 3.2.1.48 | WP_092776658.1 | -
UDPglucose 4-epimerase | UDPglucose <=> UDPgalactose | cytosol | 5.1.3.2 | WP_092780089.1 or WP_092782849.1 or WP_092783860.1 or WP_092784316.1 or WP_092784493.1 | -
Xylose isomerase | D-Xylose <=> D-Xylulose | cytosol | 5.3.1.5 | WP_092781836.1 | -
Xylulokinase | ATP + D-Xylulose => ADP + H+ + D-Xylulose 5-phosphate | cytosol | 2.7.1.17 | WP_092781839.1 | -
Gamma-glutamyl-gamma aminobutyric acid dehydrogenase | Gamma-glutamyl-gamma-butyraldehyde + H2O + NADP+ <=> Gamma-glutamyl-gamma aminobutyric acid + 2 H+ + NADPH | cytosol | 1.2.1.- | WP_092784612.1 | -
Gamma-glutamyl-gamma-aminobutyric acid hydrolase | Gamma-glutamyl-gamma aminobutyric acid + H2O => 4-Aminobutanoate + L-Glutamate | cytosol | 3.5.1.94 | WP_092783058.1 | -
Gamma glutamyl putrescine synthase | ATP + L-Glutamate + Putrescine => ADP + Gamma-glutamyl-putrescine + H+ + Phosphate | cytosol | 6.3.1.11 | WP_092779914.1 | -
Gamma glutamyl putrescine oxidase | Gamma-glutamyl-putrescine + H2O + O2 => Gamma-glutamyl-gamma-butyraldehyde + Hydrogen peroxide + Ammonium | cytosol | - | WP_092779922.1 | -

Genes: WP_092782989.1, WP_092780349.1, WP_092784037.1, WP_092778832.1, WP_092776772.1, WP_092779789.1, WP_092784738.1, WP_092776768.1, WP_092779553.1, WP_092784612.1, WP_092782961.1, WP_092783674.1, WP_092776609.1, WP_092776251.1, WP_092776640.1, WP_092777370.1, WP_092779045.1, WP_092781258.1, WP_092780346.1, WP_092781261.1, WP_092777247.1, WP_092781217.1, WP_092779550.1, WP_092778054.1, WP_092779801.1, WP_092776928.1, WP_092779546.1, WP_092780699.1, WP_092779787.1, WP_092781252.1, WP_092783058.1, WP_092779922.1, WP_092779914.1, WP_092784774.1, WP_092779704.1, WP_092779706.1, WP_092779710.1, WP_092779864.1, WP_092780636.1, WP_092782007.1, WP_092782423.1, WP_092784868.1, WP_092778282.1, WP_092780198.1, WP_092780995.1, WP_092781204.1, WP_092780351.1, WP_092783833.1, WP_092781267.1, WP_092782578.1, WP_092778457.1, WP_092780540.1, WP_092782865.1, WP_092776658.1, WP_092782159.1, WP_092777704.1, WP_092782238.1, WP_092780164.1, WP_092779829.1, WP_092783409.1, WP_092782769.1, WP_092778441.1, WP_092777461.1, WP_092776052.1, WP_092780562.1, WP_092780983.1, WP_092778042.1, WP_092781213.1, WP_092783908.1, WP_092778443.1, WP_092779985.1, WP_092782976.1, WP_092780089.1, WP_092782849.1, WP_092783860.1, WP_092784316.1, WP_092784493.1, WP_092781836.1, WP_092781839.1